Organism: Rattus norvegicus (translated from human by orthology)
Evidence: text mining, prediction, high-throughput screens or automatic expansion of pathway diagrams; not curated as such by hand

Text-mined or predicted regulation:
Phosphorylation at Ser1539 by Rps6ka3 [KEA; PMID 17570479]

Target: Top2b
Identifier: Q14TE9